L-histidine degradation into L-glutamate in Dyella choica

Class: Amino-acid degradation. Proteins placed by automatic annotation (unreviewed entries).

Sub-pathway: N-formimidoyl-L-glutamate from L-histidine
Step 2 of 3: urocanate hydratase (EC 4.2.1.49). Genes: hutU (EKH80_05785, A0A3S0SBT1)
  4-imidazolone-5-propanoate = trans-urocanate + H2O [RHEA:13101]
Step 3 of 3: imidazolonepropionase (EC 3.5.2.7). Genes: hutI (EKH80_05680, A0A3S0RME7)
  4-imidazolone-5-propanoate + H2O = N-formimidoyl-L-glutamate [RHEA:23660]
